EMBL GEMs Marinomonas posidonica IVIA Po 181: Citric Acid Cycle
Organism: Marinomonas posidonica IVIA Po 181
12 reactions and 15 genes.
The model file names no subsystems; reactions are grouped by the subsystem or pathway that their identifiers have in BiGG, VMH, KEGG or MetaCyc, so a group may be only a fragment of its pathway.

1. Oxoglutarate dehydrogenase (dihydrolipoamide S-succinyltransferase) (AKGDb), EC 2.3.1.61
   CoA + S Succinyldihydrolipoamide => Succinyl-CoA + Dihydrolipoamide  (cytosol)
   Genes: WP_013795792.1

2. Succinyl-CoA synthetase (ADP-forming) (SUCOAS), EC 6.2.1.5
   ATP + CoA + Succinate <=> ADP + Phosphate + Succinyl-CoA  (cytosol)
   Genes: WP_013795794.1 and WP_013795795.1

3. Fumarase (FUM), EC 4.2.1.2
   Fumarate + H2O <=> L-Malate  (cytosol)
   Genes: WP_013796163.1 or WP_013797444.1

4. Malate dehydrogenase (ubiquinone 8 as acceptor) (MDH2)
   L-Malate + Ubiquinone-8 => Oxaloacetate + Ubiquinol-8  (cytosol)
   Genes: WP_013797517.1

5. Citrate synthase (CS), EC 2.3.3.3
   Acetyl-CoA + H2O + Oxaloacetate => Citrate + CoA + H+  (cytosol)
   Genes: WP_013795786.1

6. Aconitase (ACONT), EC 4.2.1.3
   Citrate <=> Isocitrate  (cytosol)
   Genes: WP_013796401.1

7. Aconitase (half-reaction B, Isocitrate hydro-lyase) (ACONTb), EC 4.2.1.3
   Cis-Aconitate + H2O <=> Isocitrate  (cytosol)
   Genes: WP_013796401.1

8. Isocitrate dehydrogenase (NADP) (ICDHyr), EC 1.1.1.42
   Isocitrate + NADP+ <=> 2-Oxoglutarate + CO2 + NADPH  (cytosol)
   Genes: WP_013795492.1

9. 2-Oxogluterate dehydrogenase (AKGDH), EC 2.3.1.61
   2-Oxoglutarate + CoA + NAD+ => CO2 + NADH + Succinyl-CoA  (cytosol)
   Genes: WP_013795791.1 and WP_013795792.1 and WP_013795793.1

10. Aconitase (half-reaction A, Citrate hydro-lyase) (ACONTa), EC 4.2.1.3
   Citrate <=> Cis-Aconitate + H2O  (cytosol)
   Genes: WP_013796401.1

11. Malate dehydrogenase (menaquinone 8 as acceptor) (MDH3)
   L-Malate + Menaquinone 8 => Menaquinol 8 + Oxaloacetate  (cytosol)
   Genes: WP_013797517.1

12. Succinate dehydrogenase (SUCD1), EC 1.3.5.1
   FADH2 + Fumarate => FAD + Succinate  (cytosol)
   Genes: WP_013795787.1 and WP_013795788.1 and WP_013795789.1 and WP_013795790.1

Genes: WP_013796401.1, WP_013795792.1, WP_013795791.1, WP_013795793.1, WP_013795786.1, WP_013796163.1, WP_013797444.1, WP_013795492.1, WP_013797517.1, WP_013795787.1, WP_013795788.1, WP_013795789.1, WP_013795790.1, WP_013795794.1, WP_013795795.1